N(7)-methylguanine-tRNA biosynthesis in Brumicola pallidula DSM 14239 = ACAM 615

Class: tRNA modification. Proteins placed by automatic annotation (unreviewed entries).

Member: tRNA (guanine(46)-N(7))-methyltransferase (EC 2.1.1.33). Genes: trmB (GPAL_3963, K6ZPM4)
  guanosine(46) in tRNA + S-adenosyl-L-methionine = N(7)-methylguanosine(46) in tRNA + S-adenosyl-L-homocysteine [RHEA:42708]
